One subsystem of Lelliottia_amnigena_S43_bc43_testmultiplegenomes (TheMEMOLab/SalmonMicrobialGenomeAtlas_SMGA), a genome-scale metabolic model of Lelliottia amnigena: 19 reactions and 80 genes.
The model file names no subsystems; reactions are grouped by the subsystem or pathway that their identifiers have in BiGG, VMH, KEGG or MetaCyc, so a group may be only a fragment of its pathway.

1. Carbon dioxide ammonia ligase ADP forming carbamate phosphorylating, EC 6.3.4.16, 6.3.4.16-
   2 ATP + H2O + CO2 + Ammonium -> 3 H+ + 2 ADP + Phosphate + Carbamoyl phosphate  (cytosol)
   Genes: Lelliottia_amnigena_S43_bc43__testmultiplegenomes.RAST.CDS.3232 or Lelliottia_amnigena_S43_bc43__testmultiplegenomes.RAST.CDS.3233

2. S 1 pyrroline 5 carboxylate NADP plus oxidoreductase, EC 1.5.1.12
   2 H2O + NADP+ + 1-Pyrroline-5-carboxylate <-> H+ + NADPH + L-Glutamate  (cytosol)
   Genes: Lelliottia_amnigena_S43_bc43__testmultiplegenomes.RAST.CDS.7180 or Lelliottia_amnigena_S43_bc43__testmultiplegenomes.RAST.CDS.7176 or Lelliottia_amnigena_S43_bc43__testmultiplegenomes.RAST.CDS.7174 or Lelliottia_amnigena_S43_bc43__testmultiplegenomes.RAST.CDS.7173 or Lelliottia_amnigena_S43_bc43__testmultiplegenomes.RAST.CDS.7178 or Lelliottia_amnigena_S43_bc43__testmultiplegenomes.RAST.CDS.7175 or Lelliottia_amnigena_S43_bc43__testmultiplegenomes.RAST.CDS.7179 or Lelliottia_amnigena_S43_bc43__testmultiplegenomes.RAST.CDS.7177

3. L Glutamate NADP plus oxidoreductase transaminating, EC 1.4.1.13
   NADP+ + 2 L-Glutamate <-> H+ + NADPH + 2-Oxoglutarate + L-Glutamine  (cytosol)
   Genes: (Lelliottia_amnigena_S43_bc43__testmultiplegenomes.RAST.CDS.4157 or Lelliottia_amnigena_S43_bc43__testmultiplegenomes.RAST.CDS.4152 or Lelliottia_amnigena_S43_bc43__testmultiplegenomes.RAST.CDS.4160 or Lelliottia_amnigena_S43_bc43__testmultiplegenomes.RAST.CDS.4154 or Lelliottia_amnigena_S43_bc43__testmultiplegenomes.RAST.CDS.4159 or Lelliottia_amnigena_S43_bc43__testmultiplegenomes.RAST.CDS.4155 or Lelliottia_amnigena_S43_bc43__testmultiplegenomes.RAST.CDS.4151 or Lelliottia_amnigena_S43_bc43__testmultiplegenomes.RAST.CDS.4150 or Lelliottia_amnigena_S43_bc43__testmultiplegenomes.RAST.CDS.4156 or Lelliottia_amnigena_S43_bc43__testmultiplegenomes.RAST.CDS.4153 or Lelliottia_amnigena_S43_bc43__testmultiplegenomes.RAST.CDS.4158) and Lelliottia_amnigena_S43_bc43__testmultiplegenomes.RAST.CDS.4161

4. L Glutamate NADP plus oxidoreductase deaminating, EC 1.4.1.3, 1.4.1.4
   H2O + NADP+ + L-Glutamate <-> H+ + Ammonium + NADPH + 2-Oxoglutarate  (cytosol)
   Genes: (Lelliottia_amnigena_S43_bc43__testmultiplegenomes.RAST.CDS.4157 or Lelliottia_amnigena_S43_bc43__testmultiplegenomes.RAST.CDS.4154 or Lelliottia_amnigena_S43_bc43__testmultiplegenomes.RAST.CDS.4160 or Lelliottia_amnigena_S43_bc43__testmultiplegenomes.RAST.CDS.4152 or Lelliottia_amnigena_S43_bc43__testmultiplegenomes.RAST.CDS.4159 or Lelliottia_amnigena_S43_bc43__testmultiplegenomes.RAST.CDS.4155 or Lelliottia_amnigena_S43_bc43__testmultiplegenomes.RAST.CDS.4156 or Lelliottia_amnigena_S43_bc43__testmultiplegenomes.RAST.CDS.4151 or Lelliottia_amnigena_S43_bc43__testmultiplegenomes.RAST.CDS.4150 or Lelliottia_amnigena_S43_bc43__testmultiplegenomes.RAST.CDS.4153 or Lelliottia_amnigena_S43_bc43__testmultiplegenomes.RAST.CDS.4158) or Lelliottia_amnigena_S43_bc43__testmultiplegenomes.RAST.CDS.4161 or (Lelliottia_amnigena_S43_bc43__testmultiplegenomes.RAST.CDS.7473 or Lelliottia_amnigena_S43_bc43__testmultiplegenomes.RAST.CDS.7476 or Lelliottia_amnigena_S43_bc43__testmultiplegenomes.RAST.CDS.7475 or Lelliottia_amnigena_S43_bc43__testmultiplegenomes.RAST.CDS.7474)

5. L Alanine 2 oxoglutarate aminotransferase, EC 2.6.1.2
   2-Oxoglutarate + L-Alanine <-> Pyruvate + L-Glutamate  (cytosol)
   Genes: (Lelliottia_amnigena_S43_bc43__testmultiplegenomes.RAST.CDS.2580 or Lelliottia_amnigena_S43_bc43__testmultiplegenomes.RAST.CDS.2581 or Lelliottia_amnigena_S43_bc43__testmultiplegenomes.RAST.CDS.2579 or Lelliottia_amnigena_S43_bc43__testmultiplegenomes.RAST.CDS.2582) or Lelliottia_amnigena_S43_bc43__testmultiplegenomes.RAST.CDS.1371

6. L Glutamate ammonia ligase ADP forming, EC 6.3.1.2
   ATP + Ammonium + L-Glutamate -> H+ + ADP + Phosphate + L-Glutamine  (cytosol)
   Genes: Lelliottia_amnigena_S43_bc43__testmultiplegenomes.RAST.CDS.5026 or Lelliottia_amnigena_S43_bc43__testmultiplegenomes.RAST.CDS.5027

7. L Glutamine amidohydrolase, EC 3.5.1.2, 3.5.1.38, 6.3.5.4
   H2O + L-Glutamine -> Ammonium + L-Glutamate  (cytosol)
   Genes: (Lelliottia_amnigena_S43_bc43__testmultiplegenomes.RAST.CDS.1535 or Lelliottia_amnigena_S43_bc43__testmultiplegenomes.RAST.CDS.1536 or Lelliottia_amnigena_S43_bc43__testmultiplegenomes.RAST.CDS.1537) or Lelliottia_amnigena_S43_bc43__testmultiplegenomes.RAST.CDS.5581 or Lelliottia_amnigena_S43_bc43__testmultiplegenomes.RAST.CDS.5580

8. L Aspartate 2 oxoglutarate aminotransferase, EC 2.6.1.1
   2-Oxoglutarate + L-Aspartate <-> L-Glutamate + Oxaloacetate  (cytosol)
   Genes: (Lelliottia_amnigena_S43_bc43__testmultiplegenomes.RAST.CDS.3036 or Lelliottia_amnigena_S43_bc43__testmultiplegenomes.RAST.CDS.3034 or Lelliottia_amnigena_S43_bc43__testmultiplegenomes.RAST.CDS.3035) or (Lelliottia_amnigena_S43_bc43__testmultiplegenomes.RAST.CDS.196 or Lelliottia_amnigena_S43_bc43__testmultiplegenomes.RAST.CDS.195) or (Lelliottia_amnigena_S43_bc43__testmultiplegenomes.RAST.CDS.6433 or Lelliottia_amnigena_S43_bc43__testmultiplegenomes.RAST.CDS.6205 or Lelliottia_amnigena_S43_bc43__testmultiplegenomes.RAST.CDS.7015 or Lelliottia_amnigena_S43_bc43__testmultiplegenomes.RAST.CDS.6206 or Lelliottia_amnigena_S43_bc43__testmultiplegenomes.RAST.CDS.1449 or Lelliottia_amnigena_S43_bc43__testmultiplegenomes.RAST.CDS.7016 or Lelliottia_amnigena_S43_bc43__testmultiplegenomes.RAST.CDS.5444 or Lelliottia_amnigena_S43_bc43__testmultiplegenomes.RAST.CDS.5443 or Lelliottia_amnigena_S43_bc43__testmultiplegenomes.RAST.CDS.6187 or Lelliottia_amnigena_S43_bc43__testmultiplegenomes.RAST.CDS.6432)

9. L glutamine D fructose 6 phosphate isomerase deaminating, EC 2.6.1.16
   L-Glutamine + D-Fructose 6-phosphate <-> L-Glutamate + D-Glucosamine 6-phosphate  (cytosol)
   Genes: Lelliottia_amnigena_S43_bc43__testmultiplegenomes.RAST.CDS.5091 or Lelliottia_amnigena_S43_bc43__testmultiplegenomes.RAST.CDS.5092

10. 4 aminobutanoate 2 oxoglutarate aminotransferase, EC 2.6.1.19
   2-Oxoglutarate + 4-Aminobutanoate <-> L-Glutamate + Succinic semialdehyde  (cytosol)
   Genes: Lelliottia_amnigena_S43_bc43__testmultiplegenomes.RAST.CDS.4576

11. Succinate semialdehyde NAD plus oxidoreductase, EC 1.2.1.16, 1.2.1.24
   H2O + NAD+ + Succinic semialdehyde -> 2 H+ + NADH + Succinate  (cytosol)
   Genes: Lelliottia_amnigena_S43_bc43__testmultiplegenomes.RAST.CDS.5455 or Lelliottia_amnigena_S43_bc43__testmultiplegenomes.RAST.CDS.1528 or Lelliottia_amnigena_S43_bc43__testmultiplegenomes.RAST.CDS.1529 or Lelliottia_amnigena_S43_bc43__testmultiplegenomes.RAST.CDS.5456 or Lelliottia_amnigena_S43_bc43__testmultiplegenomes.RAST.CDS.5454 or Lelliottia_amnigena_S43_bc43__testmultiplegenomes.RAST.CDS.1530 or Lelliottia_amnigena_S43_bc43__testmultiplegenomes.RAST.CDS.1527 or Lelliottia_amnigena_S43_bc43__testmultiplegenomes.RAST.CDS.1531

12. Succinate semialdehyde NADP plus oxidoreductase, EC 1.2.1.16, 1.2.1.79
   H2O + NADP+ + Succinic semialdehyde -> 2 H+ + NADPH + Succinate  (cytosol)
   Genes: Lelliottia_amnigena_S43_bc43__testmultiplegenomes.RAST.CDS.4187 or Lelliottia_amnigena_S43_bc43__testmultiplegenomes.RAST.CDS.4186 or Lelliottia_amnigena_S43_bc43__testmultiplegenomes.RAST.CDS.4185 or Lelliottia_amnigena_S43_bc43__testmultiplegenomes.RAST.CDS.4188

13. L aspartate L glutamine amido ligase AMP forming, EC 6.3.5.4
   ATP + H2O + L-Glutamine + L-Aspartate -> 2 H+ + Diphosphate + AMP + L-Glutamate + L-Asparagine  (cytosol)
   Genes: Lelliottia_amnigena_S43_bc43__testmultiplegenomes.RAST.CDS.6545 or Lelliottia_amnigena_S43_bc43__testmultiplegenomes.RAST.CDS.6546

14. L Asparagine amidohydrolase, EC 3.5.1.1, 3.5.1.38
   H2O + L-Asparagine -> Ammonium + L-Aspartate  (cytosol)
   Genes: Lelliottia_amnigena_S43_bc43__testmultiplegenomes.RAST.CDS.7456 or Lelliottia_amnigena_S43_bc43__testmultiplegenomes.RAST.CDS.7457

15. L Aspartic acid oxygen oxidoreductase deaminating, EC 1.4.3.16, 1.4.3.2
   H2O + O2 + L-Aspartate -> Ammonium + Hydrogen peroxide + Oxaloacetate  (cytosol)
   Genes: Lelliottia_amnigena_S43_bc43__testmultiplegenomes.RAST.CDS.2870 or Lelliottia_amnigena_S43_bc43__testmultiplegenomes.RAST.CDS.2871

16. L aspartate ammonia ligase AMP forming, EC 6.3.1.1, 6.3.5.4
   ATP + Ammonium + L-Aspartate -> 2 H+ + Diphosphate + AMP + L-Asparagine  (cytosol)
   Genes: Lelliottia_amnigena_S43_bc43__testmultiplegenomes.RAST.CDS.5062

17. L Aspartate ammonia lyase, EC 3.5.1.38, 4.3.1.1
   L-Aspartate <-> Ammonium + Fumarate  (cytosol)
   Genes: Lelliottia_amnigena_S43_bc43__testmultiplegenomes.RAST.CDS.99

18. 2 Nomega L argininosuccinate arginine lyase fumarate forming, EC 4.3.2.1
   N(omega)-(L-Arginino)succinate <-> Fumarate + L-Arginine  (cytosol)
   Genes: Lelliottia_amnigena_S43_bc43__testmultiplegenomes.RAST.CDS.4916 or Lelliottia_amnigena_S43_bc43__testmultiplegenomes.RAST.CDS.4915

19. L Citrulline L aspartate ligase AMP forming, EC 6.3.4.5
   ATP + L-Aspartate + L-Citrulline -> 2 H+ + Diphosphate + AMP + N(omega)-(L-Arginino)succinate  (cytosol)
   Genes: Lelliottia_amnigena_S43_bc43__testmultiplegenomes.RAST.CDS.4044 or Lelliottia_amnigena_S43_bc43__testmultiplegenomes.RAST.CDS.4043

Subsystem: Alanine, aspartate and glutamate metabolism